Organism: Chlamydomonas reinhardtii
Source: MapMan bin assignment (PLAZA 5.0)

Assembly factor (1):
CHLRE_12g522950v5

Assembly factor (1):
- CHLRE_17g720350v5 (uncharacterized protein)

MapMan bin: Cell cycle organisation > organelle division > plastid division > FtsZ ring placement
Identifier: 13.6.1.2
Parent bin: Cell cycle organisation > organelle division > plastid division
Child terms with annotated genes: Cell cycle organisation > organelle division > plastid division > FtsZ ring placement > assembly factor (MinD) (1); Cell cycle organisation > organelle division > plastid division > FtsZ ring placement > assembly factor (MinE) (1)
